Organism: Streptomyces solincola. Proteins placed by automatic annotation (unreviewed entries).

Sub-pathway: XMP from IMP
Step 1 of 1: IMP dehydrogenase (EC 1.1.1.205). Genes: guaB (C6N75_00350, A0A2S9Q3E9)
  IMP + NAD(+) + H2O = XMP + NADH + H(+) [RHEA:11708]

Pathway: XMP biosynthesis via de novo pathway (purine metabolism) in Streptomyces solincola.
